Fatty acid synthesis in Desulfitobacterium hafniense DP7
Subsystem of AGORA2 Desulfitobacterium hafniense DP7, a genome-scale metabolic model of Desulfitobacterium hafniense DP7, version 2.01. It holds 83 reactions and 21 genes.

- proton + Malonyl-[acyl-carrier protein] + Octanoyl-ACP (n-C8:0ACP) => 3-Oxodecanoyl-[acyl-carrier protein] + acyl carrier protein + Carbon dioxide in the cytosol. 3-oxoacyl-[acyl-carrier-protein] synthase (n-C10:0) (EC 2.3.1.41), encoded by HMPREF0322_RS13865 and HMPREF0322_RS13895. MetaNetX MNXR81380.
- 3-Oxodecanoyl-[acyl-carrier protein] + proton + Nicotinamide adenine dinucleotide phosphate - reduced <=> (R)-3-Hydroxydecanoyl-[acyl-carrier protein] + Nicotinamide adenine dinucleotide phosphate in the cytosol. 3-oxoacyl-[acyl-carrier-protein] reductase (n-C10:0) (EC 1.1.1.100), encoded by HMPREF0322_RS01390 or HMPREF0322_RS13880 or HMPREF0322_RS08410. MetaNetX MNXR68183.
- 10-methyl-undecanoyl-ACP + proton + Malonyl-[acyl-carrier protein] => 12-methyl-3-oxo-tridecanoyl-ACP + acyl carrier protein + Carbon dioxide in the cytosol. 10-methyl-undecanoyl-ACPmalonyl-[acyl-carrier-protein] C-acyltransferase (decarboxylating) (EC 2.3.1.41), encoded by HMPREF0322_RS13865 and HMPREF0322_RS13895. MetaNetX MNXR47572.
- 12-methyl-3-oxo-tridecanoyl-ACP + proton + Nicotinamide adenine dinucleotide phosphate - reduced <=> 12-methyl-3-hydroxy-tridecanoyl-ACP + Nicotinamide adenine dinucleotide phosphate in the cytosol. 12-methyl-3-oxo-tridecanoyl-ACPNADP+ oxidoreductase (EC 1.1.1.100), encoded by HMPREF0322_RS01390 or HMPREF0322_RS13880 or HMPREF0322_RS08410. MetaNetX MNXR27700.
- 10-methyl-dodecanoyl-ACP + proton + Malonyl-[acyl-carrier protein] => 12-methyl-3-oxo-tetra-decanoyl-ACP + acyl carrier protein + Carbon dioxide in the cytosol. 10-methyl-dodecanoyl-ACPmalonyl-[acyl-carrier-protein] C-acyltransferase (decarboxylating) (EC 2.3.1.41), encoded by HMPREF0322_RS13865 and HMPREF0322_RS13895. MetaNetX MNXR47558.
- 12-methyl-3-oxo-tetra-decanoyl-ACP + proton + Nicotinamide adenine dinucleotide phosphate - reduced <=> 12-methyl-3-hydroxy-tetra-decanoyl-ACP + Nicotinamide adenine dinucleotide phosphate in the cytosol. 12-methyl-3-oxo-tetra-decanoyl-ACPNADP+ oxidoreductase (EC 1.1.1.100), encoded by HMPREF0322_RS08410 or HMPREF0322_RS13880 or HMPREF0322_RS01390. MetaNetX MNXR27650.
- 11-methyl-dodecanoyl-ACP + proton + Malonyl-[acyl-carrier protein] => 13-methyl-3-oxo-tetra-decanoyl-ACP + acyl carrier protein + Carbon dioxide in the cytosol. 11-methyl-dodecanoyl-ACPmalonyl-[acyl-carrier-protein] C-acyltransferase (decarboxylating) (EC 2.3.1.41), encoded by HMPREF0322_RS13895 and HMPREF0322_RS13865. MetaNetX MNXR47565.
- 13-methyl-3-oxo-tetra-decanoyl-ACP + proton + Nicotinamide adenine dinucleotide phosphate - reduced <=> 13-methyl-3-hydroxy-tetra-decanoyl-ACP + Nicotinamide adenine dinucleotide phosphate in the cytosol. 13-methyl-3-oxo-tetra-decanoyl-ACPNADP+ oxidoreductase (EC 1.1.1.100), encoded by HMPREF0322_RS01390 or HMPREF0322_RS13880 or HMPREF0322_RS08410. MetaNetX MNXR27675.
- Decanoyl-ACP (n-C10:0ACP) + proton + Malonyl-[acyl-carrier protein] => 3-Oxododecanoyl-[acyl-carrier protein] + acyl carrier protein + Carbon dioxide in the cytosol. 3-oxoacyl-[acyl-carrier-protein] synthase (n-C12:0) (EC 2.3.1.41), encoded by HMPREF0322_RS13865 and HMPREF0322_RS13895. MetaNetX MNXR81381.
- 3-Oxododecanoyl-[acyl-carrier protein] + proton + Nicotinamide adenine dinucleotide phosphate - reduced <=> (R)-3-Hydroxydodecanoyl-[acyl-carrier protein] + Nicotinamide adenine dinucleotide phosphate in the cytosol. 3-oxoacyl-[acyl-carrier-protein] reductase (n-C12:0) (EC 1.1.1.100), encoded by HMPREF0322_RS08410 or HMPREF0322_RS01390 or HMPREF0322_RS13880. MetaNetX MNXR68184.
- 12-methyl-tridecanoyl-ACP + proton + Malonyl-[acyl-carrier protein] => 14-methyl-3-oxo-pentadecanoyl-ACP + acyl carrier protein + Carbon dioxide in the cytosol. 12-methyl-tridecanoyl-ACPmalonyl-[acyl-carrier-protein] C-acyltransferase (decarboxylating) (EC 2.3.1.41), encoded by HMPREF0322_RS13865 and HMPREF0322_RS13895. MetaNetX MNXR47573.
- 14-methyl-3-oxo-pentadecanoyl-ACP + proton + Nicotinamide adenine dinucleotide phosphate - reduced <=> 14-methyl-3-hydroxy-pentadecanoyl-ACP + Nicotinamide adenine dinucleotide phosphate in the cytosol. 14-methyl-3-oxo-pentadecanoyl-ACPNADP+ oxidoreductase (EC 1.1.1.100), encoded by HMPREF0322_RS13880 or HMPREF0322_RS01390 or HMPREF0322_RS08410. MetaNetX MNXR27704.
- 12-methyl-tetra-decanoyl-ACP + proton + Malonyl-[acyl-carrier protein] => 14-methyl-3-oxo-hexa-decanoyl-ACP + acyl carrier protein + Carbon dioxide in the cytosol. 12-methyl-tetra-decanoyl-ACPmalonyl-[acyl-carrier-protein] C-acyltransferase (decarboxylating) (EC 2.3.1.41), encoded by HMPREF0322_RS13865 and HMPREF0322_RS13895. MetaNetX MNXR47559.
- 14-methyl-3-oxo-hexa-decanoyl-ACP + proton + Nicotinamide adenine dinucleotide phosphate - reduced <=> 14-methyl-3-hydroxy-hexa-decanoyl-ACP + Nicotinamide adenine dinucleotide phosphate in the cytosol. 14-methyl-3-oxo-hexa-decanoyl-ACPNADP+ oxidoreductase (EC 1.1.1.100), encoded by HMPREF0322_RS08410 or HMPREF0322_RS13880 or HMPREF0322_RS01390. MetaNetX MNXR27654.
- 13-methyl-tetra-decanoyl-ACP + proton + Malonyl-[acyl-carrier protein] => 15-methyl-3-oxo-hexa-decanoyl-ACP + acyl carrier protein + Carbon dioxide in the cytosol. 13-methyl-tetra-decanoyl-ACPmalonyl-[acyl-carrier-protein] C-acyltransferase (decarboxylating) (EC 2.3.1.41), encoded by HMPREF0322_RS13895 and HMPREF0322_RS13865. MetaNetX MNXR47566.
- 15-methyl-3-oxo-hexa-decanoyl-ACP + proton + Nicotinamide adenine dinucleotide phosphate - reduced <=> 15-methyl-3-hydroxy-hexa-decanoyl-ACP + Nicotinamide adenine dinucleotide phosphate in the cytosol. 15-methyl-3-oxo-hexa-decanoyl-ACPNADP+ oxidoreductase (EC 1.1.1.100), encoded by HMPREF0322_RS08410 or HMPREF0322_RS01390 or HMPREF0322_RS13880. MetaNetX MNXR27679.
- Dodecanoyl-ACP (n-C12:0ACP) + proton + Malonyl-[acyl-carrier protein] => 3-Oxotetradecanoyl-[acyl-carrier protein] + acyl carrier protein + Carbon dioxide in the cytosol. 3-oxoacyl-[acyl-carrier-protein] synthase (n-C14:0) (EC 2.3.1.41), encoded by HMPREF0322_RS13895 and HMPREF0322_RS13865. MetaNetX MNXR81382.
- 3-Oxotetradecanoyl-[acyl-carrier protein] + proton + Nicotinamide adenine dinucleotide phosphate - reduced <=> (R)-3-Hydroxytetradecanoyl-[acyl-carrier protein] + Nicotinamide adenine dinucleotide phosphate in the cytosol. 3-oxoacyl-[acyl-carrier-protein] reductase (n-C14:0) (EC 1.1.1.100), encoded by HMPREF0322_RS01390 or HMPREF0322_RS13880 or HMPREF0322_RS08410. MetaNetX MNXR68185.
- proton + Malonyl-[acyl-carrier protein] + Myristoyl-ACP (n-C14:0ACP) => 3-Oxohexadecanoyl-[acyl-carrier protein] + acyl carrier protein + Carbon dioxide in the cytosol. 3-oxoacyl-[acyl-carrier-protein] synthase (n-C16:0) (EC 2.3.1.41), encoded by HMPREF0322_RS13895 and HMPREF0322_RS13865. MetaNetX MNXR81383.
- 3-Oxohexadecanoyl-[acyl-carrier protein] + proton + Nicotinamide adenine dinucleotide phosphate - reduced <=> R-3-hydroxypalmitoyl-[acyl-carrier protein] + Nicotinamide adenine dinucleotide phosphate in the cytosol. 3-oxoacyl-[acyl-carrier-protein] reductase (n-C16:0) (EC 1.1.1.100), encoded by HMPREF0322_RS08410 or HMPREF0322_RS01390 or HMPREF0322_RS13880. MetaNetX MNXR68186.
- proton + Malonyl-[acyl-carrier protein] + Palmitoyl-ACP (n-C16:0ACP) => 3-Oxooctadecanoyl-[acyl-carrier protein] + acyl carrier protein + Carbon dioxide in the cytosol. 3-oxoacyl-[acyl-carrier-protein] synthase (n-C18:0) (EC 2.3.1.41), encoded by HMPREF0322_RS13895 and HMPREF0322_RS13865. MetaNetX MNXR79893.
- 3-Oxooctadecanoyl-[acyl-carrier protein] + proton + Nicotinamide adenine dinucleotide phosphate - reduced <=> (R)-3-Hydroxyoctadecanoyl-[acyl-carrier protein] + Nicotinamide adenine dinucleotide phosphate in the cytosol. 3-oxoacyl-[acyl-carrier-protein] reductase (n-C18:0) (EC 1.1.1.100), encoded by HMPREF0322_RS01390 or HMPREF0322_RS13880 or HMPREF0322_RS08410. MetaNetX MNXR27735.
- 2-methylpropionyl-ACP,isobutyryl-ACP + proton + Malonyl-[acyl-carrier protein] => 4-methyl-3-oxo-pentanoyl-ACP + acyl carrier protein + Carbon dioxide in the cytosol. 2-methylpropionyl-ACPmalonyl-[acyl-carrier-protein] C-acyltransferase (decarboxylating) (EC 2.3.1.41), encoded by HMPREF0322_RS13865 and HMPREF0322_RS13895. MetaNetX MNXR47568.
- 4-methyl-3-oxo-pentanoyl-ACP + proton + Nicotinamide adenine dinucleotide phosphate - reduced <=> 4-methyl-3-hydroxy-pentanoyl-ACP + Nicotinamide adenine dinucleotide phosphate in the cytosol. 4-methyl-3-oxo-pentanoyl-ACPNADP+ oxidoreductase (EC 1.1.1.100), encoded by HMPREF0322_RS13880 or HMPREF0322_RS01390 or HMPREF0322_RS08410. MetaNetX MNXR27684.
- 3-methylbutanoyl-ACP,isovaleryl-ACP + proton + Malonyl-[acyl-carrier protein] => 5-methyl-3-oxo-hexanoyl-ACP + acyl carrier protein + Carbon dioxide in the cytosol. 3-methylbutanoyl-ACPmalonyl-[acyl-carrier-protein] C-acyltransferase (decarboxylating) (EC 2.3.1.41), encoded by HMPREF0322_RS13895 and HMPREF0322_RS13865. MetaNetX MNXR47561.
- 5-methyl-3-oxo-hexanoyl-ACP + proton + Nicotinamide adenine dinucleotide phosphate - reduced <=> 5-methyl-3-hydroxy-hexanoyl-ACP + Nicotinamide adenine dinucleotide phosphate in the cytosol. 5-methyl-3-oxo-hexanoyl-ACPNADP+ oxidoreductase (EC 1.1.1.100), encoded by HMPREF0322_RS01390 or HMPREF0322_RS13880 or HMPREF0322_RS08410. MetaNetX MNXR27659.
- 2-methylbutanoyl-ACP,2-methylbutyryl-ACP + proton + Malonyl-[acyl-carrier protein] => 4-methyl-3-oxo-hexanoyl-ACP + acyl carrier protein + Carbon dioxide in the cytosol. 4-methyl-3-oxo-hexanoyl-ACPmalonyl-[acyl-carrier-protein] C-acyltransferase (decarboxylating) (EC 2.3.1.41), encoded by HMPREF0322_RS13895 and HMPREF0322_RS13865. MetaNetX MNXR47554.
- 4-methyl-3-oxo-hexanoyl-ACP + proton + Nicotinamide adenine dinucleotide phosphate - reduced <=> 4-methyl-3-hydroxy-hexanoyl-ACP + Nicotinamide adenine dinucleotide phosphate in the cytosol. 4-methyl-3-oxo-hexanoyl-ACPNADP+ oxidoreductase (EC 1.1.1.100), encoded by HMPREF0322_RS08410 or HMPREF0322_RS01390 or HMPREF0322_RS13880. MetaNetX MNXR27634.
- 4-methyl-pentanoyl-ACP + proton + Malonyl-[acyl-carrier protein] => 6-methyl-3-oxo-heptanoyl-ACP + acyl carrier protein + Carbon dioxide in the cytosol. 4-methyl-pentanoyl-ACPmalonyl-[acyl-carrier-protein] C-acyltransferase (decarboxylating) (EC 2.3.1.41), encoded by HMPREF0322_RS13865 and HMPREF0322_RS13895. MetaNetX MNXR47569.
- 6-methyl-3-oxo-heptanoyl-ACP + proton + Nicotinamide adenine dinucleotide phosphate - reduced <=> 6-methyl-3-hydroxy-heptanoyl-ACP + Nicotinamide adenine dinucleotide phosphate in the cytosol. 6-methyl-3-oxo-heptanoyl-ACPNADP+ oxidoreductase (EC 1.1.1.100), encoded by HMPREF0322_RS08410 or HMPREF0322_RS13880 or HMPREF0322_RS01390. MetaNetX MNXR27688.
- 4-methyl-hexanoyl-ACP + proton + Malonyl-[acyl-carrier protein] => 6-methyl-3-oxo-octanoyl-ACP + acyl carrier protein + Carbon dioxide in the cytosol. 4-methyl-hexanoyl-ACPmalonyl-[acyl-carrier-protein] C-acyltransferase (decarboxylating) (EC 2.3.1.41), encoded by HMPREF0322_RS13865 and HMPREF0322_RS13895. MetaNetX MNXR47555.
- 6-methyl-3-oxo-octanoyl-ACP + proton + Nicotinamide adenine dinucleotide phosphate - reduced <=> 6-methyl-3-hydroxy-octanoyl-ACP + Nicotinamide adenine dinucleotide phosphate in the cytosol. 6-methyl-3-oxo-octanoyl-ACPNADP+ oxidoreductase (EC 1.1.1.100), encoded by HMPREF0322_RS13880 or HMPREF0322_RS01390 or HMPREF0322_RS08410. MetaNetX MNXR27638.
- 5-methyl-hexanoyl-ACP + proton + Malonyl-[acyl-carrier protein] => 7-methyl-3-oxo-octanoyl-ACP + acyl carrier protein + Carbon dioxide in the cytosol. 5-methyl-hexanoyl-ACPmalonyl-[acyl-carrier-protein] C-acyltransferase (decarboxylating) (EC 2.3.1.41), encoded by HMPREF0322_RS13865 and HMPREF0322_RS13895. MetaNetX MNXR47562.
- 7-methyl-3-oxo-octanoyl-ACP + proton + Nicotinamide adenine dinucleotide phosphate - reduced <=> 7-methyl-3-hydroxy-octanoyl-ACP + Nicotinamide adenine dinucleotide phosphate in the cytosol. 7-methyl-3-oxo-octanoyl-ACPNADP+ oxidoreductase (EC 1.1.1.100), encoded by HMPREF0322_RS13880 or HMPREF0322_RS01390 or HMPREF0322_RS08410. MetaNetX MNXR27663.
- Butyryl-ACP (n-C4:0ACP) + proton + Malonyl-[acyl-carrier protein] => 3-Oxohexanoyl-[acyl-carrier protein] + acyl carrier protein + Carbon dioxide in the cytosol. 3-oxoacyl-[acyl-carrier-protein] synthase (n-C6:0) (EC 2.3.1.41), encoded by HMPREF0322_RS13865 and HMPREF0322_RS13895. MetaNetX MNXR81385.
- 3-Oxohexanoyl-[acyl-carrier protein] + proton + Nicotinamide adenine dinucleotide phosphate - reduced <=> (R)-3-Hydroxyhexanoyl-[acyl-carrier protein] + Nicotinamide adenine dinucleotide phosphate in the cytosol. 3-oxoacyl-[acyl-carrier-protein] reductase (n-C6:0) (EC 1.1.1.100), encoded by HMPREF0322_RS01390 or HMPREF0322_RS13880 or HMPREF0322_RS08410. MetaNetX MNXR68190.
- 6-methyl-heptanoyl-ACP + proton + Malonyl-[acyl-carrier protein] => 8-methyl-3-oxo-nonanoyl-ACP + acyl carrier protein + Carbon dioxide in the cytosol. 6-methyl-heptanoyl-ACPmalonyl-[acyl-carrier-protein] C-acyltransferase (decarboxylating) (EC 2.3.1.41), encoded by HMPREF0322_RS13895 and HMPREF0322_RS13865. MetaNetX MNXR47570.
- 8-methyl-3-oxo-nonanoyl-ACP + proton + Nicotinamide adenine dinucleotide phosphate - reduced <=> 8-methyl-3-hydroxy-nonanoyl-ACP + Nicotinamide adenine dinucleotide phosphate in the cytosol. 8-methyl-3-oxo-nonanoyl-ACPNADP+ oxidoreductase (EC 1.1.1.100), encoded by HMPREF0322_RS08410 or HMPREF0322_RS01390 or HMPREF0322_RS13880. MetaNetX MNXR27692.
- 6-methyl-octanoyl-ACP + proton + Malonyl-[acyl-carrier protein] => 8-methyl-3-oxo-decanoyl-ACP + acyl carrier protein + Carbon dioxide in the cytosol. 6-methyl-octanoyl-ACPmalonyl-[acyl-carrier-protein] C-acyltransferase (decarboxylating) (EC 2.3.1.41), encoded by HMPREF0322_RS13865 and HMPREF0322_RS13895. MetaNetX MNXR47556.
- 8-methyl-3-oxo-decanoyl-ACP + proton + Nicotinamide adenine dinucleotide phosphate - reduced <=> 8-methyl-3-hydroxy-decanoyl-ACP + Nicotinamide adenine dinucleotide phosphate in the cytosol. 8-methyl-3-oxo-decanoyl-ACPNADP+ oxidoreductase (EC 1.1.1.100), encoded by HMPREF0322_RS01390 or HMPREF0322_RS13880 or HMPREF0322_RS08410. MetaNetX MNXR27642.
- 7-methyl-octanoyl-ACP + proton + Malonyl-[acyl-carrier protein] => 9-methyl-3-oxo-decanoyl-ACP + acyl carrier protein + Carbon dioxide in the cytosol. 7-methyl-octanoyl-ACPmalonyl-[acyl-carrier-protein] C-acyltransferase (decarboxylating) (EC 2.3.1.41), encoded by HMPREF0322_RS13895 and HMPREF0322_RS13865. MetaNetX MNXR47563.
- 9-methyl-3-oxo-decanoyl-ACP + proton + Nicotinamide adenine dinucleotide phosphate - reduced <=> 9-methyl-3-hydroxy-decanoyl-ACP + Nicotinamide adenine dinucleotide phosphate in the cytosol. 9-methyl-3-oxo-decanoyl-ACPNADP+ oxidoreductase (EC 1.1.1.100), encoded by HMPREF0322_RS08410 or HMPREF0322_RS13880 or HMPREF0322_RS01390. MetaNetX MNXR27667.
- proton + Hexanoyl-ACP (n-C6:0ACP) + Malonyl-[acyl-carrier protein] => 3-Oxooctanoyl-[acyl-carrier protein] + acyl carrier protein + Carbon dioxide in the cytosol. 3-oxoacyl-[acyl-carrier-protein] synthase (n-C8:0) (EC 2.3.1.41), encoded by HMPREF0322_RS13895 and HMPREF0322_RS13865. MetaNetX MNXR81386.
- 3-Oxooctanoyl-[acyl-carrier protein] + proton + Nicotinamide adenine dinucleotide phosphate - reduced <=> (R)-3-Hydroxyoctanoyl-[acyl-carrier protein] + Nicotinamide adenine dinucleotide phosphate in the cytosol. 3-oxoacyl-[acyl-carrier-protein] reductase (n-C8:0) (EC 1.1.1.100), encoded by HMPREF0322_RS13880 or HMPREF0322_RS01390 or HMPREF0322_RS08410. MetaNetX MNXR68191.
- 8-methyl-decanoyl-ACP + proton + Malonyl-[acyl-carrier protein] => 10-methyl-3-oxo-dodecanoyl-ACP + acyl carrier protein + Carbon dioxide in the cytosol. 8-methyl-decanoyl-ACPmalonyl-[acyl-carrier-protein] C-acyltransferase (decarboxylating) (EC 2.3.1.41), encoded by HMPREF0322_RS13895 and HMPREF0322_RS13865. MetaNetX MNXR47557.
- 10-methyl-3-oxo-dodecanoyl-ACP + proton + Nicotinamide adenine dinucleotide phosphate - reduced <=> 10-methyl-3-hydroxy-dodecanoyl-ACP + Nicotinamide adenine dinucleotide phosphate in the cytosol. 10-methyl-3-oxo-dodecanoyl-ACPNADP+ oxidoreductase (EC 1.1.1.100), encoded by HMPREF0322_RS01390 or HMPREF0322_RS13880 or HMPREF0322_RS08410. MetaNetX MNXR27646.
- 8-methyl-nonanoyl-ACP + proton + Malonyl-[acyl-carrier protein] => 10-methyl-3-oxo-undecanoyl-ACP + acyl carrier protein + Carbon dioxide in the cytosol. 8-methyl-nonanoyl-ACPmalonyl-[acyl-carrier-protein] C-acyltransferase (decarboxylating) (EC 2.3.1.41), encoded by HMPREF0322_RS13865 and HMPREF0322_RS13895. MetaNetX MNXR47571.
- 10-methyl-3-oxo-undecanoyl-ACP + proton + Nicotinamide adenine dinucleotide phosphate - reduced <=> 10-methyl-3-hydroxy-undecanoyl-ACP + Nicotinamide adenine dinucleotide phosphate in the cytosol. 10-methyl-3-oxo-undecanoyl-ACPNADP+ oxidoreductase (EC 1.1.1.100), encoded by HMPREF0322_RS01390 or HMPREF0322_RS13880 or HMPREF0322_RS08410. MetaNetX MNXR27696.
- 9-methyl-decanoyl-ACP + proton + Malonyl-[acyl-carrier protein] => 11-methyl-3-oxo-dodecanoyl-ACP + acyl carrier protein + Carbon dioxide in the cytosol. 9-methyl-decanoyl-ACPmalonyl-[acyl-carrier-protein] C-acyltransferase (decarboxylating) (EC 2.3.1.41), encoded by HMPREF0322_RS13865 and HMPREF0322_RS13895. MetaNetX MNXR47564.
- 11-methyl-3-oxo-dodecanoyl-ACP + proton + Nicotinamide adenine dinucleotide phosphate - reduced <=> 11-methyl-3-hydroxy-dodecanoyl-ACP + Nicotinamide adenine dinucleotide phosphate in the cytosol. 11-methyl-3-oxo-dodecanoyl-ACPNADP+ oxidoreductase (EC 1.1.1.100), encoded by HMPREF0322_RS08410 or HMPREF0322_RS01390 or HMPREF0322_RS13880. MetaNetX MNXR27671.
- 2-Methylprop-2-enoyl-CoA + Water => (S)-3-Hydroxyisobutyryl-CoA in the cytosol. 3-hydroxyacyl-CoA dehydratase (3-hydroxyisobutyryl-CoA) (EC 4.2.1.17), encoded by HMPREF0322_RS13980 or HMPREF0322_RS02625. MetaNetX MNXR32870.
- (R)-3-hydroxybutanoyl-CoA(4-) <=> crotonoyl-CoA(4-) + Water in the cytosol. 3-hydroxyacyl-CoA ((R)-3-hydroxybutanoyl-CoA) (EC 4.2.1.55), encoded by HMPREF0322_RS20345 or HMPREF0322_RS23335. MetaNetX MNXR154.
- (S)-3-hydroxybutanoyl-CoA(4-) <=> crotonoyl-CoA(4-) + Water in the cytosol. 3-hydroxyacyl-CoA dehydratase (3-hydroxybutanoyl-CoA) (EC 4.2.1.17), encoded by HMPREF0322_RS02625 or HMPREF0322_RS13980. MetaNetX MNXR1863.
- 2-methylcrotonoyl-CoA(4-) + Water <=> (2S,3S)-3-hydroxy-2-methylbutanoyl-CoA(4-) in the cytosol. 2-Methylprop-2-enoyl-CoA (2-Methylbut-2-enoyl-CoA) (EC 4.2.1.17), encoded by (HMPREF0322_RS02625 or HMPREF0322_RS13980) or HMPREF0322_RS23310. MetaNetX MNXR1873.
- (2S,3S)-3-hydroxy-2-methylbutanoyl-CoA(4-) + Nicotinamide adenine dinucleotide <=> 2-methylacetoacetyl-CoA(4-) + proton + Nicotinamide adenine dinucleotide - reduced in the cytosol. 3-hydroxyacyl-CoA dehydrogenase (2-Methylacetoacetyl-CoA) (EC 1.1.1.35), encoded by HMPREF0322_RS23310 and (HMPREF0322_RS19965 or HMPREF0322_RS23310 or HMPREF0322_RS24125 or HMPREF0322_RS02635). MetaNetX MNXR2909.
- ATP + Coenzyme A + tetradecanoate (n-C14:0) => AMP + Diphosphate + Tetradecanoyl-CoA (n-C14:0CoA) in the cytosol. Fatty-Acid- Coenzyme A Ligase (Tetradecanoate) (EC 6.2.1.3), encoded by HMPREF0322_RS06990 or HMPREF0322_RS15255 or HMPREF0322_RS07865 or HMPREF0322_RS00760 or HMPREF0322_RS19975 or HMPREF0322_RS19920 or HMPREF0322_RS00685 or HMPREF0322_RS14025.
- ATP + Coenzyme A + Hexadecanoate (n-C16:0) => AMP + Palmitoyl-CoA (n-C16:0CoA) + Diphosphate in the cytosol. C160 Fatty Acid Activation (EC 6.2.1.3), encoded by HMPREF0322_RS00685 or HMPREF0322_RS19920 or HMPREF0322_RS14025 or HMPREF0322_RS06990 or HMPREF0322_RS15255 or HMPREF0322_RS00760 or HMPREF0322_RS19975 or HMPREF0322_RS07865.
- ATP + Coenzyme A + Hexadecenoate (n-C16:1) <=> AMP + Hexadecenoyl-CoA (n-C16:1CoA) + Diphosphate in the cytosol. Fatty-Acid- Coenzyme A Ligase (Hexadecenoate), encoded by HMPREF0322_RS14025 or HMPREF0322_RS00685 or HMPREF0322_RS19920 or HMPREF0322_RS00760 or HMPREF0322_RS19975 or HMPREF0322_RS07865 or HMPREF0322_RS06990 or HMPREF0322_RS15255. MetaNetX MNXR99156.
- ATP + Coenzyme A + octadecanoate (n-C18:0) => AMP + Diphosphate + Stearoyl-CoA (n-C18:0CoA) in the cytosol. C180 Fatty Acid Activation (EC 6.2.1.3), encoded by HMPREF0322_RS19975 or HMPREF0322_RS00760 or HMPREF0322_RS07865 or HMPREF0322_RS15255 or HMPREF0322_RS06990 or HMPREF0322_RS14025 or HMPREF0322_RS19920 or HMPREF0322_RS00685.
- ATP + Coenzyme A + octadecenoate (n-C18:1) => AMP + Octadecenoyl-CoA (n-C18:1CoA) + Diphosphate in the cytosol. C181 Fatty Acid Activation (EC 6.2.1.3), encoded by HMPREF0322_RS06990 or HMPREF0322_RS15255 or HMPREF0322_RS19975 or HMPREF0322_RS00760 or HMPREF0322_RS07865 or HMPREF0322_RS00685 or HMPREF0322_RS19920 or HMPREF0322_RS14025.
- ATP + Coenzyme A + Fatty acid (Anteiso-C15:0) <=> fa4coa,Anteiso-C15:0 CoA Anteisopentadecanoyl-CoA + AMP + Diphosphate in the cytosol. fatty-acid--CoA ligase (ANTEISO15) (EC 6.2.1.3), encoded by HMPREF0322_RS00685 or HMPREF0322_RS19920 or HMPREF0322_RS14025 or HMPREF0322_RS15255 or HMPREF0322_RS06990 or HMPREF0322_RS00760 or HMPREF0322_RS19975 or HMPREF0322_RS07865. MetaNetX MNXR27602.
- ATP + Coenzyme A + Fatty acid (Iso-C14:0) <=> AMP + fa1coa,Iso-C14:0 CoA Isotetradecanoyl-CoA + Diphosphate in the cytosol. fatty-acid--CoA ligase (ISO14) (EC 6.2.1.3), encoded by HMPREF0322_RS00760 or HMPREF0322_RS19975 or HMPREF0322_RS07865 or HMPREF0322_RS06990 or HMPREF0322_RS15255 or HMPREF0322_RS14025 or HMPREF0322_RS00685 or HMPREF0322_RS19920. MetaNetX MNXR27601.
- ATP + Coenzyme A + Fatty acid (Iso-C15:0) <=> AMP + fa3coa,Iso-C15:0 CoA Isopentadecanoyl-CoA + Diphosphate in the cytosol. fatty-acid--CoA ligase (ISO15) (EC 6.2.1.3), encoded by HMPREF0322_RS19975 or HMPREF0322_RS00760 or HMPREF0322_RS07865 or HMPREF0322_RS06990 or HMPREF0322_RS15255 or HMPREF0322_RS14025 or HMPREF0322_RS00685 or HMPREF0322_RS19920. MetaNetX MNXR27603.
- ATP + Coenzyme A + Fatty acid (iso-C16:0) <=> AMP + fa6coa,Iso-C16:0 CoA Isohexadecanoyl-CoA + Diphosphate in the cytosol. fatty-acid--CoA ligase (ISO16) (EC 6.2.1.3), encoded by HMPREF0322_RS07865 or HMPREF0322_RS19975 or HMPREF0322_RS00760 or HMPREF0322_RS15255 or HMPREF0322_RS06990 or HMPREF0322_RS14025 or HMPREF0322_RS19920 or HMPREF0322_RS00685. MetaNetX MNXR27604.
- Acetoacetyl-CoA + proton + Nicotinamide adenine dinucleotide - reduced <=> (S)-3-hydroxybutanoyl-CoA(4-) + Nicotinamide adenine dinucleotide in the cytosol. 3-hydroxyacyl-CoA dehydrogenase (acetoacetyl-CoA) (EC 1.1.1.35), encoded by HMPREF0322_RS23310 and (HMPREF0322_RS24125 or HMPREF0322_RS02635 or HMPREF0322_RS23310 or HMPREF0322_RS19965). MetaNetX MNXR2899.
- 3-Oxohexanoyl-CoA + proton + Nicotinamide adenine dinucleotide - reduced <=> (S)-3-Hydroxyhexanoyl-CoA + Nicotinamide adenine dinucleotide in the cytosol. 3-hydroxyacyl-CoA dehydrogenase (3-oxohexanoyl-CoA) (EC 1.1.1.35), encoded by HMPREF0322_RS23310 and (HMPREF0322_RS23310 or HMPREF0322_RS02635 or HMPREF0322_RS24125 or HMPREF0322_RS19965). MetaNetX MNXR2901.
- 3-Oxooctanoyl-CoA + proton + Nicotinamide adenine dinucleotide - reduced <=> (S)-3-Hydroxyoctanoyl-CoA + Nicotinamide adenine dinucleotide in the cytosol. 3-hydroxyacyl-CoA dehydrogenase (3-oxooctanoyl-CoA) (EC 1.1.1.35), encoded by (HMPREF0322_RS24125 or HMPREF0322_RS02635 or HMPREF0322_RS23310 or HMPREF0322_RS19965) and HMPREF0322_RS23310. MetaNetX MNXR2902.
- (S)-3-Hydroxyoctanoyl-CoA <=> Water + trans-Oct-2-enoyl-CoA in the cytosol. 3-hydroxyacyl-CoA dehydratase (3-hydroxyoctanoyl-CoA) (EC 4.2.1.17), encoded by HMPREF0322_RS02625 or HMPREF0322_RS13980. MetaNetX MNXR1867.
- 3-Oxodecanoyl-CoA + proton + Nicotinamide adenine dinucleotide - reduced <=> (S)-3-Hydroxydecanoyl-CoA + Nicotinamide adenine dinucleotide in the cytosol. 3-hydroxyacyl-CoA dehydrogenase (3-oxodecanoyl-CoA) (EC 1.1.1.35), encoded by HMPREF0322_RS23310 and (HMPREF0322_RS19965 or HMPREF0322_RS24125 or HMPREF0322_RS02635 or HMPREF0322_RS23310). MetaNetX MNXR2903.
- (S)-3-Hydroxydecanoyl-CoA <=> trans-Dec-2-enoyl-CoA + Water in the cytosol. 3-hydroxyacyl-CoA dehydratase (3-hydroxydecanoyl-CoA) (EC 4.2.1.17), encoded by HMPREF0322_RS02625 or HMPREF0322_RS13980. MetaNetX MNXR1868.
- 3-Oxododecanoyl-CoA + proton + Nicotinamide adenine dinucleotide - reduced <=> (S)-3-Hydroxydodecanoyl-CoA + Nicotinamide adenine dinucleotide in the cytosol. 3-hydroxyacyl-CoA dehydrogenase (3-oxododecanoyl-CoA) (EC 1.1.1.35), encoded by HMPREF0322_RS23310 and (HMPREF0322_RS19965 or HMPREF0322_RS24125 or HMPREF0322_RS02635 or HMPREF0322_RS23310). MetaNetX MNXR2904.
- (S)-3-Hydroxydodecanoyl-CoA <=> trans-Dodec-2-enoyl-CoA + Water in the cytosol. 3-hydroxyacyl-CoA dehydratase (3-hydroxydodecanoyl-CoA) (EC 4.2.1.17), encoded by HMPREF0322_RS13980 or HMPREF0322_RS02625. MetaNetX MNXR1869.
- 3-Oxotetradecanoyl-CoA + proton + Nicotinamide adenine dinucleotide - reduced <=> (S)-3-Hydroxytetradecanoyl-CoA + Nicotinamide adenine dinucleotide in the cytosol. 3-hydroxyacyl-CoA dehydrogenase (3-oxotetradecanoyl-CoA) (EC 1.1.1.35), encoded by (HMPREF0322_RS19965 or HMPREF0322_RS23310 or HMPREF0322_RS24125 or HMPREF0322_RS02635) and HMPREF0322_RS23310. MetaNetX MNXR2905.
- (S)-3-Hydroxytetradecanoyl-CoA <=> Water + trans-Tetradec-2-enoyl-CoA in the cytosol. 3-hydroxyacyl-CoA dehydratase (3-hydroxytetradecanoyl-CoA) (EC 4.2.1.17), encoded by HMPREF0322_RS13980 or HMPREF0322_RS02625. MetaNetX MNXR1870.
- 3-oxopalmitoyl-CoA(4-) + proton + Nicotinamide adenine dinucleotide - reduced <=> (S)-3-Hydroxyhexadecanoyl-CoA + Nicotinamide adenine dinucleotide in the cytosol. 3-hydroxyacyl-CoA dehydrogenase (3-oxohexadecanoyl-CoA) (EC 1.1.1.35), encoded by HMPREF0322_RS23310 and (HMPREF0322_RS19965 or HMPREF0322_RS23310 or HMPREF0322_RS24125 or HMPREF0322_RS02635). MetaNetX MNXR2906.
- (S)-3-Hydroxyhexadecanoyl-CoA <=> Water + trans-Hexadec-2-enoyl-CoA in the cytosol. 3-hydroxyacyl-CoA dehydratase (3-hydroxyhexadecanoyl-CoA) (EC 4.2.1.17), encoded by HMPREF0322_RS13980 or HMPREF0322_RS02625. MetaNetX MNXR1871.
- (3S)-3-Hydroxyadipyl-CoA + Nicotinamide adenine dinucleotide => proton + Nicotinamide adenine dinucleotide - reduced + 3-Oxoadipyl-CoA in the cytosol. 3-hydroxyadipyl-CoA dehydrogenase (NADH) (EC 1.1.1.35), encoded by (HMPREF0322_RS23310 or HMPREF0322_RS02635 or HMPREF0322_RS24125 or HMPREF0322_RS19965) and HMPREF0322_RS23310. MetaNetX MNXR60328.
- 17 proton + Isovaleryl-CoA + 6 Malonyl-CoA + 12 Nicotinamide adenine dinucleotide phosphate - reduced => 6 Carbon dioxide + 7 Coenzyme A + Fatty acid (Iso-C17:0) + 5 Water + 12 Nicotinamide adenine dinucleotide phosphate in the cytosol. b-ketoacyl synthetase (Iso-C17:0) (EC 2.3.1.41), no gene assigned.
- ATP + Coenzyme A + Fatty acid (Iso-C17:0) <=> AMP + fa11coa, Iso-C17:0 CoA Isoheptadecanoyl-CoA + Diphosphate in the cytosol. fatty-acid--CoA ligase (ISO17) (EC 6.2.1.3), encoded by HMPREF0322_RS19975 or HMPREF0322_RS00760 or HMPREF0322_RS07865 or HMPREF0322_RS15255 or HMPREF0322_RS06990 or HMPREF0322_RS14025 or HMPREF0322_RS00685 or HMPREF0322_RS19920. MetaNetX MNXR27606.
- 2-methylbutanoyl-CoA(4-) + 17 proton + 6 Malonyl-CoA + 12 Nicotinamide adenine dinucleotide phosphate - reduced => 6 Carbon dioxide + 7 Coenzyme A + Fatty acid (Anteiso-C17:0) + 5 Water + 12 Nicotinamide adenine dinucleotide phosphate in the cytosol. b-ketoacyl synthetase (Anteiso-C17:0) (EC 2.3.1.41), no gene assigned.
- ATP + Coenzyme A + Fatty acid (Anteiso-C17:0) <=> fa12coa,Anteiso-C17:0 CoA Anteisoheptadecanoyl-CoA + AMP + Diphosphate in the cytosol. fatty-acid--CoA ligase (ANTEISO17) (EC 6.2.1.3), encoded by HMPREF0322_RS14025 or HMPREF0322_RS00685 or HMPREF0322_RS19920 or HMPREF0322_RS07865 or HMPREF0322_RS19975 or HMPREF0322_RS00760 or HMPREF0322_RS06990 or HMPREF0322_RS15255. MetaNetX MNXR27605.
- Acetyl-ACP + proton + Malonyl-[acyl-carrier protein] => acyl carrier protein + Acetoacetyl-ACP + Carbon dioxide in the cytosol. beta-ketoacyl-ACP synthase (EC 2.3.1.41), encoded by HMPREF0322_RS13895 and HMPREF0322_RS13865. MetaNetX MNXR83172.
- Acetoacetyl-ACP + proton + Nicotinamide adenine dinucleotide phosphate - reduced <=> (3R)-3-Hydroxyacyl-[acyl-carrier protein] + Nicotinamide adenine dinucleotide phosphate in the cytosol. 3-oxoacyl-[acyl-carrier-protein] reductase (n-C4:0) (EC 1.1.1.100), encoded by HMPREF0322_RS13880 or HMPREF0322_RS01390 or HMPREF0322_RS08410. MetaNetX MNXR74285.